Organism: Phalacrocorax carbo. Proteins placed by automatic annotation (unreviewed entries).

Sub-pathway: 5-phospho-alpha-D-ribose 1-diphosphate from D-ribose 5-phosphate (route I)
Step 1 of 1: ribose-phosphate diphosphokinase (EC 2.7.6.1). Genes: N336_01500 (A0A093TLG6)
  D-ribose 5-phosphate + ATP = 5-phospho-alpha-D-ribose 1-diphosphate + AMP + H(+) [RHEA:15609]

Not placed at a step:
Other members. Genes: N336_01577 (A0A093PM27)

Pathway: 5-phospho-alpha-D-ribose 1-diphosphate biosynthesis (metabolic intermediate biosynthesis) in Phalacrocorax carbo.
